Other glycan degradation - Neisseria musculi
KEGG pathway nmus00511
Organism: Neisseria musculi (Prokaryotes > Bacteria > Betaproteobacteria > Neisseria)
Genes are placed on KEGG's reference pathway by orthology. The organism may not use every step.
Class: Metabolism > Glycan biosynthesis and metabolism

[Genes]
- H7A79_2676: glycosyl hydrolase family 20 catalytic domain protein [K12373; EC 3.2.1.52]
